# Vesicle trafficking > post-Golgi trafficking > vesicle tethering > HOPS/CORVET tethering complexes > HOPS-specific component VPS39

Organism: Utricularia gibba
Source: MapMan bin assignment (PLAZA 5.0)

Genes assigned to this bin (1):
- unitig_52.g17587

Identifier: 22.3.4.9.5
Parent bin: Vesicle trafficking > post-Golgi trafficking > vesicle tethering > HOPS/CORVET tethering complexes
